Pathway: Serotonergic synapse - Balaenoptera acutorostrata scammoni (minke whale)
KEGG pathway bacu04726
Organism: Balaenoptera acutorostrata scammoni (minke whale) (Eukaryotes > Animals > Mammals > Artiodactyla)
Derived from the reference map by orthology, which does not show that the pathway is active here.
Class: Organismal Systems > Nervous system

Serotonin (5-Hydroxytryptamine, 5-HT) is a monoamine neurotransmitter that plays important roles in physiological functions such as learning and memory, emotion, sleep, pain, motor function and endocrine secretion, as well as in pathological states including abnormal mood and cognition. Once released from presynaptic axonal terminals, 5-HT binds to receptors, which have been divided into 7 subfamilies on the basis of conserved structures and signaling mechanisms. These families include the ionotropic 5-HT3 receptors and G-protein-coupled 5-HT receptors, the 5-HT1 (Gi /Go -coupled), 5-HT2(Gq-coupled), 5-HT4/6/7 (Gs-coupled) and 5-HT5 receptors. Presynaptically localized 5-HT1B receptors are thought to be the autoreceptors that suppress excess 5-HT release. 5-HT's actions are terminated by transporter- mediated reuptake into neurons, leading to catabolism by monoamine oxidase.

[Interactions and regulation (reference wiring, genes placed by orthology)]
Calcium cation activates TRPC1.
Serotonin activates HTR2C/HTR2A/HTR2B.
HTR2C/HTR2A/HTR2B activates GNAQ.
GNAQ activates PLCB1 group (PLCB1, PLCB4, PLCB2, PLCB3).
PLCB1 group activates D-myo-Inositol 1,4,5-trisphosphate.
D-myo-Inositol 1,4,5-trisphosphate activates ITPR1/ITPR2/ITPR3.
Serotonin activates HTR3B/HTR3A, HTR4/HTR6/HTR7, HTR1F group (HTR1F, HTR1E, HTR1A, HTR1D, HTR1B) and HTR5A/103005589 [HTR5].
HTR2C/HTR2A/HTR2B activates CACNA1C group (CACNA1C, CACNA1D, CACNA1F, CACNA1S).
GNAQ activates PLA2G4F group (PLA2G4F, PLA2G4D, PLA2G4E, PLA2G4A, PLA2G4B).
HTR5A/103005589 [HTR5] activates GNAI1 group (GNAI1, GNAI2, GNAI3, GNAO1, GNB1, GNB2, GNB3, GNB4, GNB5, GNG2, GNG4, GNG7, GNG8, GNG11, GNG13, GNGT1).
GNAI1 group activates PLCB1 group and KCNJ3 group (KCNJ3, KCNJ6, KCNJ9, KCNJ5).
GNAI1 group inhibits CACNA1A/CACNA1B and ADCY5.
HTR1F group activates GNAI1 group.
HTR4/HTR6/HTR7 activates GNAS/103004158 [GNAS].
GNAS/103004158 [GNAS] activates ADCY5.
Diacylglycerol activates PRKCA/PRKCB/PRKCG.
Calcium cation activates PRKCA/PRKCB/PRKCG.
PTGS1/PTGS2 indirectly inhibits ADCY5.
PRKCA/PRKCB/PRKCG inhibits CASP3.
Calcium cation indirectly activates HRAS/KRAS/NRAS and DUSP1.
DUSP1 inhibits MAPK1/MAPK3 by dephosphorylation.
MAPK1/MAPK3 activates PRKCA/PRKCB/PRKCG.
HRAS/KRAS/NRAS activates ARAF/BRAF/RAF1.
ARAF/BRAF/RAF1 activates MAP2K1.
MAP2K1 activates MAPK1/MAPK3 by phosphorylation.
RAPGEF3 activates 3',5'-Cyclic AMP.
3',5'-Cyclic AMP activates PRKACA/PRKACB.

[Genes]
TPH2 (103006656): tryptophan hydroxylase 2 [K00502; EC 1.14.16.4]
TPH1 (102997866): tryptophan hydroxylase 1 [K00502; EC 1.14.16.4]
DDC (102999539): dopa decarboxylase [K01593; EC 4.1.1.28, 4.1.1.105]
SLC18A2 (103000979): solute carrier family 18 member A2 [K08155]
SLC18A1 (103003968): solute carrier family 18 member A1 [K08155]
CACNA1C (103019389): calcium voltage-gated channel subunit alpha1 C [K04850]
CACNA1D (103001906): calcium voltage-gated channel subunit alpha1 D [K04851]
CACNA1F (102998540): calcium voltage-gated channel subunit alpha1 F [K04853]
CACNA1S (103014409): calcium voltage-gated channel subunit alpha1 S [K04857]
HTR2C (103009628): 5-hydroxytryptamine receptor 2C [K04157]
HTR2A (103012145): 5-hydroxytryptamine receptor 2A [K04157]
HTR2B (103000850): 5-hydroxytryptamine receptor 2B [K04157]
GNAQ (103018216): G protein subunit alpha q [K04634]
PLCB1 (103020805): phospholipase C beta 1 [K05858; EC 3.1.4.11]
PLCB4 (102997432): phospholipase C beta 4 [K05858; EC 3.1.4.11]
PLCB2 (103007077): phospholipase C beta 2 [K05858; EC 3.1.4.11]
PLCB3 (103006361): phospholipase C beta 3 [K05858; EC 3.1.4.11]
ITPR1 (103010644): inositol 1,4,5-trisphosphate receptor type 1 [K04958]
ITPR2 (103018280): inositol 1,4,5-trisphosphate receptor type 2 [K04959]
ITPR3 (102999302): inositol 1,4,5-trisphosphate receptor type 3 [K04960]
PRKCA (103004532): protein kinase C alpha [K02677; EC 2.7.11.13]
PRKCB (103012542): protein kinase C beta [K19662; EC 2.7.11.13]
PRKCG (103017540): protein kinase C gamma [K19663; EC 2.7.11.13]
MAPK1 (102999619): mitogen-activated protein kinase 1 [K04371; EC 2.7.11.24]
MAPK3 (103002590): mitogen-activated protein kinase 3 [K04371; EC 2.7.11.24]
PLA2G4F (103008898): phospholipase A2 group IVF [K16342; EC 3.1.1.4]
PLA2G4D (103009192): phospholipase A2 group IVD [K16342; EC 3.1.1.4]
PLA2G4E (103012091): cytosolic phospholipase A2 epsilon-like [K16342; EC 3.1.1.4]
PLA2G4A (103012675): cytosolic phospholipase A2-like [K16342; EC 3.1.1.4]
PLA2G4B (102999275): phospholipase A2 group IVB [K16342; EC 3.1.1.4]
103017669: cytochrome P450 2C23-like [K07413; EC 1.14.14.1]
103007607: cytochrome P450 2D14-like [K07414; EC 1.14.14.1]
ALOX5 (103009115): arachidonate 5-lipoxygenase [K00461; EC 1.13.11.34]
ALOX12 (103020542): arachidonate 12-lipoxygenase, 12S type [K00458; EC 1.13.11.31]
ALOX15 (103006231): arachidonate 15-lipoxygenase [K00460; EC 1.13.11.33]
ALOX15B (102998643): arachidonate 15-lipoxygenase, type B [K08022; EC 1.13.11.33, 1.13.11.-]
PTGS1 (103003952): prostaglandin-endoperoxide synthase 1 [K00509; EC 1.14.99.1]
PTGS2 (102999195): prostaglandin-endoperoxide synthase 2 [K11987; EC 1.14.99.1]
HTR3B (103008798): 5-hydroxytryptamine receptor 3B [K04819]
HTR3A (103011699): 5-hydroxytryptamine receptor 3A [K04819]
HTR4 (103015736): 5-hydroxytryptamine receptor 4 [K04160]
HTR6 (102999070): 5-hydroxytryptamine receptor 6 [K04162]
HTR7 (103004734): 5-hydroxytryptamine receptor 7 [K04163]
GNAS (103004432): GNAS complex locus [K04632]
103004158: neuroendocrine secretory protein 55-like [K04632]
ADCY5 (103006764): adenylate cyclase 5 [K08045; EC 4.6.1.1]
PRKACA (103000011): protein kinase cAMP-activated catalytic subunit alpha [K04345; EC 2.7.11.11]
PRKACB (103008319): protein kinase cAMP-activated catalytic subunit beta [K04345; EC 2.7.11.11]
KCNN2 (103003546): potassium calcium-activated channel subfamily N member 2 [K04943]
KCND2 (103020877): potassium voltage-gated channel subfamily D member 2 [K04892]
GABRB1 (103012600): gamma-aminobutyric acid type A receptor beta1 subunit [K05181]
GABRB3 (103011442): gamma-aminobutyric acid type A receptor beta3 subunit [K05181]
GABRB2 (103001353): gamma-aminobutyric acid type A receptor beta2 subunit [K05181]
RAPGEF3 (103005728): Rap guanine nucleotide exchange factor 3 [K08014]
APP (103006217): amyloid beta precursor protein [K04520]
HTR1F (103013276): 5-hydroxytryptamine receptor 1F [K04153]
HTR1E (103006193): 5-hydroxytryptamine receptor 1E [K04153]
HTR1A (103019928): 5-hydroxytryptamine receptor 1A [K04153]
HTR1D (103013527): 5-hydroxytryptamine receptor 1D [K04153]
HTR1B (103015419): 5-hydroxytryptamine receptor 1B [K04153]
HTR5A (103011266): 5-hydroxytryptamine receptor 5A [K04161]
103005589: 5-hydroxytryptamine receptor 5B-like [K04161]
GNAI1 (103017385): G protein subunit alpha i1 [K04630]
GNAI2 (103010531): G protein subunit alpha i2 [K04630]
GNAI3 (103008589): G protein subunit alpha i3 [K04630]
GNAO1 (103011674): G protein subunit alpha o1 [K04534]
GNB1 (103006513): G protein subunit beta 1 [K04536]
GNB2 (103000308): G protein subunit beta 2 [K04537]
GNB3 (103008105): G protein subunit beta 3 [K07825]
GNB4 (103001811): G protein subunit beta 4 [K04538]
GNB5 (103000160): G protein subunit beta 5 [K04539]
GNG2 (103004854): G protein subunit gamma 2 [K07826]
GNG4 (103019275): G protein subunit gamma 4 [K04541]
GNG7 (103017244): G protein subunit gamma 7 [K04543]
GNG8 (102997635): G protein subunit gamma 8 [K04544]
GNG11 (103007358): G protein subunit gamma 11 [K04546]
GNG13 (103016707): G protein subunit gamma 13 [K04547]
GNGT1 (103007657): G protein subunit gamma transducin 1 [K04548]
CASP3 (103019939): caspase 3 [K02187; EC 3.4.22.56]
DUSP1 (103004641): dual specificity phosphatase 1 [K21278; EC 3.1.3.16, 3.1.3.48]
HRAS (103006545): HRas proto-oncogene, GTPase [K02833]
KRAS (103015457): KRAS proto-oncogene, GTPase [K07827]
NRAS (103004931): neuroblastoma RAS viral oncogene homolog [K07828]
ARAF (103020975): A-Raf proto-oncogene, serine/threonine kinase [K08845; EC 2.7.11.1]
BRAF (103002372): B-Raf proto-oncogene, serine/threonine kinase [K04365; EC 2.7.11.1]
RAF1 (103014337): Raf-1 proto-oncogene, serine/threonine kinase [K04366; EC 2.7.11.1]
MAP2K1 (103017381): mitogen-activated protein kinase kinase 1 [K04368; EC 2.7.12.2]
CACNA1A (103007483): calcium voltage-gated channel subunit alpha1 A [K04344]
CACNA1B (103004988): calcium voltage-gated channel subunit alpha1 B [K04849]
KCNJ3 (103017653): potassium voltage-gated channel subfamily J member 3 [K04997]
KCNJ6 (103014208): potassium voltage-gated channel subfamily J member 6 [K05000]
KCNJ9 (103007029): potassium voltage-gated channel subfamily J member 9 [K05002]
KCNJ5 (103005183): potassium voltage-gated channel subfamily J member 5 [K04999]
TRPC1 (103017673): transient receptor potential cation channel subfamily C member 1 [K04964]
SLC6A4 (103009047): solute carrier family 6 member 4 [K05037]
MAOB (103019850): monoamine oxidase B [K00274; EC 1.4.3.4]
MAOA (103020125): monoamine oxidase A [K00274; EC 1.4.3.4]

[Compounds on the reference map, across all species]
Calcium cation; L-Tryptophan; Diacylglycerol; Arachidonate; Potassium cation; Prostaglandin H2; 3',5'-Cyclic AMP; Prostaglandin E2; Prostaglandin F2alpha; 5-Hydroxy-L-tryptophan; Prostaglandin D2; Serotonin; Leukotriene A4; D-myo-Inositol 1,4,5-trisphosphate; Sodium cation; Leukotriene B4; Leukotriene C4; Thromboxane A2; 8(R)-HPETE; 5(S)-HPETE; 5-Hydroxyindoleacetate; Prostaglandin A2; Prostaglandin B2; Prostaglandin C2; Prostaglandin G2; Prostaglandin J2; Thromboxane B2; 11-Dehydro-thromboxane B2; 12(S)-HPETE; 15(S)-HPETE; 5,6-EET; 8,9-EET; 11,12-EET; 14,15-EET; 5,6-DHET; 8,9-DHET; 11,12-DHET; 14,15-DHET; 12(R)-HPETE; 11(R)-HPETE; 9(S)-HPETE; 8(S)-HPETE

[Related pathways]
Tryptophan metabolism; Arachidonic acid metabolism; Calcium signaling pathway; Synaptic vesicle cycle; Bile secretion
